Pyruvate metabolism - Mucispirillum schaedleri
KEGG pathway msch00620
Organism: Mucispirillum schaedleri (Prokaryotes > Bacteria > Deferribacterota > Mucispirillum)
Genes are placed on KEGG's reference pathway by orthology. The organism may not use every step.
Class: Metabolism > Carbohydrate metabolism

Pyruvate oxidation, pyruvate => acetyl-CoA (module M00307, complete in this genome)
Step 1: Pyruvate + Thiamin diphosphate => 2-(alpha-Hydroxyethyl)thiamine diphosphate. Reaction R00014. No gene is listed for this step.
Step 2: 2-(alpha-Hydroxyethyl)thiamine diphosphate + Enzyme N6-(lipoyl)lysine => [Dihydrolipoyllysine-residue acetyltransferase] S-acetyldihydrolipoyllysine + Thiamin diphosphate. Reaction R03270. No gene is listed for this step.
Step 3: [Dihydrolipoyllysine-residue acetyltransferase] S-acetyldihydrolipoyllysine <=> Acetyl-CoA + Enzyme N6-(dihydrolipoyl)lysine. Reaction R02569. No gene is listed for this step.
  Alternative to steps 1-3: Pyruvate => Acetyl-CoA. Pyruvate + CoA + NAD+ <=> Acetyl-CoA + CO2 + NADH + H+ (R00209, EC 1.2.1.104). Catalysed by dihydrolipoyl dehydrogenase: pdhD (N508_000159). Alternatively: 2 Reduced ferredoxin + Acetyl-CoA + CO2 + 2 H+ <=> 2 Oxidized ferredoxin + Pyruvate + CoA (R01196, EC 1.2.7.1, 1.2.7.11). Catalysed by 2-oxoglutarate/2-oxoacid ferredoxin oxidoreductase subunit alpha: korA (N508_001431); 2-oxoglutarate/2-oxoacid ferredoxin oxidoreductase subunit beta: N508_001430; pyruvate-ferredoxin/flavodoxin oxidoreductase: nifJ (N508_002175). Alternatively: Pyruvate + CoA + Oxidized flavodoxin <=> Acetyl-CoA + CO2 + Reduced flavodoxin (R10866, EC 1.2.8.1). Catalysed by pyruvate-ferredoxin/flavodoxin oxidoreductase: nifJ.
Step 4: Enzyme N6-(dihydrolipoyl)lysine <=> Enzyme N6-(lipoyl)lysine. Enzyme N6-(dihydrolipoyl)lysine + NAD+ <=> Enzyme N6-(lipoyl)lysine + NADH + H+ (R07618, EC 1.8.1.4). Catalysed by dihydrolipoyl dehydrogenase: pdhD.

Phosphate acetyltransferase-acetate kinase pathway, acetyl-CoA => acetate (module M00579, complete in this genome)
Step 1: Acetyl-CoA <=> Acetyl phosphate. Acetyl-CoA + Orthophosphate <=> CoA + Acetyl phosphate (R00230, EC 2.3.1.8). Catalysed by phosphate acetyltransferase: pta (N508_001129).
Step 2: Acetyl phosphate <=> Acetate. ATP + Acetate <=> ADP + Acetyl phosphate (R00315, EC 2.7.2.1). Catalysed by acetate kinase: ackA (N508_001128).

Further reactions
  (S)-Malate <=> Pyruvate + CO2. (S)-Malate + NADP+ <=> Pyruvate + CO2 + NADPH + H+ (R00216, EC 1.1.1.40). Catalysed by malate dehydrogenase (oxaloacetate-decarboxylating)(NADP+): tme (N508_000743).
  Oxaloacetate <=> (S)-Malate. (S)-Malate + NAD+ <=> Oxaloacetate + NADH + H+ (R00342, EC 1.1.1.37). Catalysed by malate dehydrogenase: mdh (N508_001524).
  Phosphoenolpyruvate => Pyruvate. ATP + Pyruvate <=> ADP + Phosphoenolpyruvate (R00200, EC 2.7.1.40). Catalysed by pyruvate kinase: pyk (N508_001551).
  Acetate <=> Acetyl adenylate. ATP + Acetate <=> Diphosphate + Acetyl adenylate (R00316, EC 6.2.1.1). Catalysed by acetyl-CoA synthetase: acsA (N508_001710).
  Acetyl adenylate <=> Acetyl-CoA. Acetyl adenylate + CoA <=> AMP + Acetyl-CoA (R00236, EC 6.2.1.1). Catalysed by acetyl-CoA synthetase: acsA.
  Acetyl-CoA => Acetoacetyl-CoA. 2 Acetyl-CoA <=> CoA + Acetoacetyl-CoA (R00238, EC 2.3.1.9). Catalysed by acetyl-CoA C-acetyltransferase: thlA (N508_001132).
  Acetyl-CoA => Malonyl-CoA. ATP + Acetyl-CoA + HCO3- <=> ADP + Orthophosphate + Malonyl-CoA (R00742, EC 6.4.1.2). Catalysed by acetyl-CoA carboxylase, biotin carboxylase subunit: cfiB (N508_000009).
  Acetyl-CoA => alpha-Isopropylmalate. alpha-Isopropylmalate + CoA <=> Acetyl-CoA + 3-Methyl-2-oxobutanoic acid + H2O (R01213, EC 2.3.3.13). Catalysed by 2-isopropylmalate synthase: leuA (N508_001296), cimA (N508_000340).
  Oxaloacetate <=> Phosphoenolpyruvate. ATP + Oxaloacetate <=> ADP + Phosphoenolpyruvate + CO2 (R00341, EC 4.1.1.49). Catalysed by phosphoenolpyruvate carboxykinase (ATP): pckA (N508_000558).
  Phosphoenolpyruvate => Pyruvate. Nucleoside triphosphate + Pyruvate <=> NDP + Phosphoenolpyruvate (R02320, EC 2.7.1.40). Catalysed by pyruvate kinase: pyk.
  Oxaloacetate => Pyruvate. Oxaloacetate + 2 Sodium cation <=> Pyruvate + CO2 + 2 Sodium cation (R12212, EC 7.2.4.2). Catalysed by carboxybiotin decarboxylase: N508_000895, gcdB (N508_001012).
  (S)-Malate <=> Fumarate. (S)-Malate <=> Fumarate + H2O (R01082, EC 4.2.1.2). Catalysed by fumarate hydratase, class I: ttdA (N508_001525).
  Fumarate => Succinate. Succinate + 2 Ferricytochrome c <=> Fumarate + 2 Ferrocytochrome c (R13137, EC 1.3.2.4). Catalysed by fumarate reductase (cytochrome): N508_000493.
  Acetaldehyde <=> Acetate. Acetaldehyde + NAD+ + H2O <=> Acetate + NADH + H+ (R00710, EC 1.2.1.3). Catalysed by aldehyde dehydrogenase (NAD+): aldH1 (N508_000878).
  (R)-S-Lactoylglutathione => (R)-Lactate. (R)-S-Lactoylglutathione + H2O <=> Glutathione + (R)-Lactate (R01736, EC 3.1.2.6). Catalysed by hydroxyacylglutathione hydrolase: gloC (N508_000153).

Compounds on the reference map, across all species
Pyruvate; Acetyl-CoA; Acetate; Oxaloacetate; Succinate; Formate; Thiamin diphosphate; Phosphoenolpyruvate; Malonyl-CoA; Acetaldehyde; Fumarate; (S)-Malate; (S)-Lactate; Acetyl phosphate; (R)-Lactate; Acetoacetyl-CoA; (S)-Lactaldehyde; Ethanol; Methylglyoxal; (R)-Lactaldehyde; (R)-2-Hydroxybutane-1,2,4-tricarboxylate; (R)-2-Ethylmalate; alpha-Isopropylmalate; Acetylenedicarboxylate; (R)-S-Lactoylglutathione; 2-Hydroxyethylenedicarboxylate; 2-(alpha-Hydroxyethyl)thiamine diphosphate; Acetyl adenylate; 2-Propylmalate; Enzyme N6-(lipoyl)lysine; Enzyme N6-(dihydrolipoyl)lysine; [Dihydrolipoyllysine-residue acetyltransferase] S-acetyldihydrolipoyllysine

Modules complete in this genome
  Phosphate acetyltransferase-acetate kinase pathway, acetyl-CoA => acetate (M00579)
  Pyruvate oxidation, pyruvate => acetyl-CoA (M00307)

Related pathways
  Glycolysis / Gluconeogenesis; Citrate cycle (TCA cycle); Fatty acid biosynthesis; Alanine, aspartate and glutamate metabolism; Glycine, serine and threonine metabolism; Valine, leucine and isoleucine biosynthesis; Lysine biosynthesis; Glyoxylate and dicarboxylate metabolism; Propanoate metabolism; Butanoate metabolism; Nicotinate and nicotinamide metabolism
